Pathway: Fatty acid degradation - Frankliniella occidentalis (western flower thrips)
KEGG pathway foc00071
Organism: Frankliniella occidentalis (western flower thrips) (Eukaryotes > Animals > Insects > other Insecta)
The steps and any description are KEGG's general ones. This genome's genes are matched to them by orthology.
Class: Metabolism > Lipid metabolism

beta-Oxidation (module M00087, complete in this genome)
Step 1: Palmitoyl-CoA => trans-Hexadec-2-enoyl-CoA. Palmitoyl-CoA + FAD <=> trans-Hexadec-2-enoyl-CoA + FADH2 (R01279, EC 1.3.3.6, 1.3.8.7, 1.3.8.9). Catalysed by acyl-CoA oxidase: 113204836, 113206674, 113209657; acyl-CoA dehydrogenase: Mcad (113208598); very long chain acyl-CoA dehydrogenase: Acadvl (113203933).
Step 2: trans-Hexadec-2-enoyl-CoA <=> (S)-3-Hydroxyhexadecanoyl-CoA. (S)-3-Hydroxyhexadecanoyl-CoA <=> trans-Hexadec-2-enoyl-CoA + H2O (R04738, EC 4.2.1.17). Catalysed by enoyl-CoA hydratase: Echs1 (113205409); enoyl-CoA hydratase / long-chain 3-hydroxyacyl-CoA dehydrogenase: Mtpalpha (113206808).
Step 3: (S)-3-Hydroxyhexadecanoyl-CoA <=> 3-Oxopalmitoyl-CoA. (S)-3-Hydroxyhexadecanoyl-CoA + NAD+ <=> 3-Oxopalmitoyl-CoA + NADH + H+ (R04737, EC 1.1.1.211, 1.1.1.35). Catalysed by 3-hydroxyacyl-CoA dehydrogenase: 113217276; enoyl-CoA hydratase / long-chain 3-hydroxyacyl-CoA dehydrogenase: Mtpalpha.
Step 4: 3-Oxopalmitoyl-CoA <=> Tetradecanoyl-CoA + Acetyl-CoA. Tetradecanoyl-CoA + Acetyl-CoA <=> CoA + 3-Oxopalmitoyl-CoA (R03991, EC 2.3.1.16). Catalysed by acetyl-CoA acyltransferase 2: yip2 (113207220); acetyl-CoA acyltransferase: Mtpbeta (113203672).
Step 5: Tetradecanoyl-CoA => trans-Tetradec-2-enoyl-CoA. Tetradecanoyl-CoA + FAD <=> trans-Tetradec-2-enoyl-CoA + FADH2 (R03990, EC 1.3.3.6, 1.3.8.7, 1.3.8.9). Catalysed by acyl-CoA oxidase: 113204836, 113206674, 113209657; acyl-CoA dehydrogenase: Mcad; very long chain acyl-CoA dehydrogenase: Acadvl.
Step 6: trans-Tetradec-2-enoyl-CoA <=> (S)-3-Hydroxytetradecanoyl-CoA. (S)-3-Hydroxytetradecanoyl-CoA <=> trans-Tetradec-2-enoyl-CoA + H2O (R04740, EC 4.2.1.17). Catalysed by enoyl-CoA hydratase: Echs1; enoyl-CoA hydratase / long-chain 3-hydroxyacyl-CoA dehydrogenase: Mtpalpha.
Step 7: (S)-3-Hydroxytetradecanoyl-CoA <=> 3-Oxotetradecanoyl-CoA. (S)-3-Hydroxytetradecanoyl-CoA + NAD+ <=> 3-Oxotetradecanoyl-CoA + NADH (R04739, EC 1.1.1.211, 1.1.1.35). Catalysed by 3-hydroxyacyl-CoA dehydrogenase: 113217276; enoyl-CoA hydratase / long-chain 3-hydroxyacyl-CoA dehydrogenase: Mtpalpha.
Step 8: 3-Oxotetradecanoyl-CoA <=> Lauroyl-CoA + Acetyl-CoA. Lauroyl-CoA + Acetyl-CoA <=> CoA + 3-Oxotetradecanoyl-CoA (R03858, EC 2.3.1.16). Catalysed by acetyl-CoA acyltransferase 2: yip2; acetyl-CoA acyltransferase: Mtpbeta.
Step 9: Lauroyl-CoA => 2-trans-Dodecenoyl-CoA. Lauroyl-CoA + FAD <=> 2-trans-Dodecenoyl-CoA + FADH2 (R03857, EC 1.3.3.6, 1.3.8.7). Catalysed by acyl-CoA oxidase: 113204836, 113206674, 113209657; acyl-CoA dehydrogenase: Mcad.
Step 10: 2-trans-Dodecenoyl-CoA <=> (S)-3-Hydroxydodecanoyl-CoA. (S)-3-Hydroxydodecanoyl-CoA <=> 2-trans-Dodecenoyl-CoA + H2O (R04170, EC 4.2.1.17). Catalysed by enoyl-CoA hydratase: Echs1; enoyl-CoA hydratase / long-chain 3-hydroxyacyl-CoA dehydrogenase: Mtpalpha.
Step 11: (S)-3-Hydroxydodecanoyl-CoA <=> 3-Oxododecanoyl-CoA. (S)-3-Hydroxydodecanoyl-CoA + NAD+ <=> 3-Oxododecanoyl-CoA + NADH + H+ (R04741, EC 1.1.1.211, 1.1.1.35). Catalysed by 3-hydroxyacyl-CoA dehydrogenase: 113217276; enoyl-CoA hydratase / long-chain 3-hydroxyacyl-CoA dehydrogenase: Mtpalpha.
Step 12: 3-Oxododecanoyl-CoA <=> Decanoyl-CoA + Acetyl-CoA. Decanoyl-CoA + Acetyl-CoA <=> CoA + 3-Oxododecanoyl-CoA (R04742, EC 2.3.1.16). Catalysed by acetyl-CoA acyltransferase 2: yip2; acetyl-CoA acyltransferase: Mtpbeta.
Step 13: Decanoyl-CoA => trans-Dec-2-enoyl-CoA. Decanoyl-CoA + FAD <=> trans-Dec-2-enoyl-CoA + FADH2 (R04754, EC 1.3.3.6, 1.3.8.7). Catalysed by acyl-CoA oxidase: 113204836, 113206674, 113209657; acyl-CoA dehydrogenase: Mcad.
Step 14: trans-Dec-2-enoyl-CoA <=> (S)-Hydroxydecanoyl-CoA. (S)-Hydroxydecanoyl-CoA <=> trans-Dec-2-enoyl-CoA + H2O (R04744, EC 4.2.1.17). Catalysed by enoyl-CoA hydratase: Echs1; enoyl-CoA hydratase / long-chain 3-hydroxyacyl-CoA dehydrogenase: Mtpalpha.
Step 15: (S)-Hydroxydecanoyl-CoA <=> 3-Oxodecanoyl-CoA. (S)-Hydroxydecanoyl-CoA + NAD+ <=> 3-Oxodecanoyl-CoA + NADH + H+ (R04743, EC 1.1.1.211, 1.1.1.35). Catalysed by 3-hydroxyacyl-CoA dehydrogenase: 113217276; enoyl-CoA hydratase / long-chain 3-hydroxyacyl-CoA dehydrogenase: Mtpalpha.
Step 16: 3-Oxodecanoyl-CoA <=> Octanoyl-CoA + Acetyl-CoA. Octanoyl-CoA + Acetyl-CoA <=> CoA + 3-Oxodecanoyl-CoA (R03778, EC 2.3.1.16). Catalysed by acetyl-CoA acyltransferase 2: yip2; acetyl-CoA acyltransferase: Mtpbeta.
Step 17: Octanoyl-CoA => trans-Oct-2-enoyl-CoA. Octanoyl-CoA + FAD <=> trans-Oct-2-enoyl-CoA + FADH2 (R03777, EC 1.3.3.6, 1.3.8.7). Catalysed by acyl-CoA oxidase: 113204836, 113206674, 113209657; acyl-CoA dehydrogenase: Mcad.
Step 18: trans-Oct-2-enoyl-CoA <=> (S)-3-Hydroxyoctanoyl-CoA. (S)-3-Hydroxyoctanoyl-CoA <=> trans-Oct-2-enoyl-CoA + H2O (R04746, EC 4.2.1.17). Catalysed by enoyl-CoA hydratase: Echs1; enoyl-CoA hydratase / long-chain 3-hydroxyacyl-CoA dehydrogenase: Mtpalpha.
Step 19: (S)-3-Hydroxyoctanoyl-CoA <=> 3-Oxooctanoyl-CoA. (S)-3-Hydroxyoctanoyl-CoA + NAD+ <=> 3-Oxooctanoyl-CoA + NADH + H+ (R04745, EC 1.1.1.211, 1.1.1.35). Catalysed by 3-hydroxyacyl-CoA dehydrogenase: 113217276; enoyl-CoA hydratase / long-chain 3-hydroxyacyl-CoA dehydrogenase: Mtpalpha.
Step 20: 3-Oxooctanoyl-CoA <=> Hexanoyl-CoA + Acetyl-CoA. Hexanoyl-CoA + Acetyl-CoA <=> CoA + 3-Oxooctanoyl-CoA (R04747, EC 2.3.1.16). Catalysed by acetyl-CoA acyltransferase 2: yip2; acetyl-CoA acyltransferase: Mtpbeta.
Step 21: Hexanoyl-CoA => trans-Hex-2-enoyl-CoA. Hexanoyl-CoA + FAD <=> trans-Hex-2-enoyl-CoA + FADH2 (R04751, EC 1.3.3.6, 1.3.8.1, 1.3.8.7). Catalysed by acyl-CoA oxidase: 113204836, 113206674, 113209657; butyryl-CoA dehydrogenase: 113209539, 127749530; acyl-CoA dehydrogenase: Mcad.
Step 22: trans-Hex-2-enoyl-CoA <=> (S)-Hydroxyhexanoyl-CoA. (S)-Hydroxyhexanoyl-CoA <=> trans-Hex-2-enoyl-CoA + H2O (R04749, EC 4.2.1.17). Catalysed by enoyl-CoA hydratase: Echs1; enoyl-CoA hydratase / long-chain 3-hydroxyacyl-CoA dehydrogenase: Mtpalpha.
Step 23: (S)-Hydroxyhexanoyl-CoA <=> 3-Oxohexanoyl-CoA. (S)-Hydroxyhexanoyl-CoA + NAD+ <=> 3-Oxohexanoyl-CoA + NADH + H+ (R04748, EC 1.1.1.211, 1.1.1.35). Catalysed by 3-hydroxyacyl-CoA dehydrogenase: 113217276; enoyl-CoA hydratase / long-chain 3-hydroxyacyl-CoA dehydrogenase: Mtpalpha.
Step 24: 3-Oxohexanoyl-CoA <=> Butanoyl-CoA + Acetyl-CoA. Acetyl-CoA + Butanoyl-CoA <=> CoA + 3-Oxohexanoyl-CoA (R01177, EC 2.3.1.16, 2.3.1.9). Catalysed by acetyl-CoA C-acetyltransferase: 113203954, 113210204, Acat1 (113211280); acetyl-CoA acyltransferase 2: yip2; acetyl-CoA acyltransferase: Mtpbeta.
Step 25: Butanoyl-CoA => Crotonoyl-CoA. Butanoyl-CoA + FAD <=> FADH2 + Crotonoyl-CoA (R01175, EC 1.3.3.6, 1.3.8.1, 1.3.8.7). Catalysed by acyl-CoA oxidase: 113204836, 113206674, 113209657; butyryl-CoA dehydrogenase: 113209539, 127749530; acyl-CoA dehydrogenase: Mcad.
Step 26: Crotonoyl-CoA <=> (S)-3-Hydroxybutanoyl-CoA. (S)-3-Hydroxybutanoyl-CoA <=> Crotonoyl-CoA + H2O (R03026, EC 4.2.1.17). Catalysed by enoyl-CoA hydratase: Echs1; enoyl-CoA hydratase / long-chain 3-hydroxyacyl-CoA dehydrogenase: Mtpalpha.
Step 27: (S)-3-Hydroxybutanoyl-CoA <=> Acetoacetyl-CoA. (S)-3-Hydroxybutanoyl-CoA + NAD+ <=> Acetoacetyl-CoA + NADH + H+ (R01975, EC 1.1.1.35). Catalysed by 3-hydroxyacyl-CoA dehydrogenase: 113217276.
Step 28: Acetoacetyl-CoA <=> Acetyl-CoA. 2 Acetyl-CoA <=> CoA + Acetoacetyl-CoA (R00238, EC 2.3.1.16, 2.3.1.9). Catalysed by acetyl-CoA C-acetyltransferase: 113203954, 113210204, Acat1; acetyl-CoA acyltransferase 2: yip2; acetyl-CoA acyltransferase: Mtpbeta.

Further reactions
- Hexadecanoic acid <=> Palmitoyl-CoA. ATP + Hexadecanoic acid + CoA <=> AMP + Palmitoyl-CoA + Diphosphate (R01280, EC 6.2.1.3). Catalysed by long-chain-fatty-acid---CoA ligase: 113207358, Acsl (113214927).
- L-Palmitoylcarnitine => Palmitoyl-CoA. Palmitoyl-CoA + L-Carnitine <=> CoA + L-Palmitoylcarnitine (R01923, EC 2.3.1.21). Catalysed by carnitine O-palmitoyltransferase 1, liver isoform: whd (113203404); carnitine O-palmitoyltransferase 2: CPT2 (113207810).
- Glutaryl-CoA => Crotonoyl-CoA. Glutaryl-CoA + FAD <=> FADH2 + Crotonoyl-CoA + CO2 (R02487, EC 1.3.8.6). Catalysed by glutaryl-CoA dehydrogenase: 113213657.
- cis,cis-3,6-Dodecadienoyl-CoA <=> trans,cis-Lauro-2,6-dienoyl-CoA (R04756, EC 5.3.3.8). Catalysed by Delta3-Delta2-enoyl-CoA isomerase: 113211171; Delta3-Delta2-enoyl-CoA isomerase: 113212306.
- Primary alcohol <=> Aldehyde. Primary alcohol + NAD+ <=> Aldehyde + NADH + H+ (R00623, EC 1.1.1.1). Catalysed by S-(hydroxymethyl)glutathione dehydrogenase / alcohol dehydrogenase: 113211723, 113211724.
- Aldehyde <=> Fatty acid. Aldehyde + NAD+ + H2O <=> Fatty acid + NADH + H+ (R00631, EC 1.2.1.3). Catalysed by aldehyde dehydrogenase (NAD+): Aldh (113202362), 113206847, 113218250; aldehyde dehydrogenase family 7 member A1: Aldh7A1 (113204404).

Modules complete in this genome
- beta-Oxidation, acyl-CoA synthesis (M00086)
- beta-Oxidation (M00087)
